Organism: Brachyspira pilosicoli P43/6/78. Proteins placed by automatic annotation (unreviewed entries).

Sub-pathway: dimethylallyl diphosphate from (2E)-4-hydroxy-3-methylbutenyl diphosphate
Step 1 of 1: 4-hydroxy-3-methylbut-2-enyl diphosphate reductase (EC 1.17.7.4). Genes: ispH (BPP43_01690, A0A3B6VKJ5)
  isopentenyl diphosphate + 2 oxidized [2Fe-2S]-[ferredoxin] + H2O = (2E)-4-hydroxy-3-methylbut-2-enyl diphosphate + 2 reduced [2Fe-2S]-[ferredoxin] + 2 H(+) [RHEA:24488]
  dimethylallyl diphosphate + 2 oxidized [2Fe-2S]-[ferredoxin] + H2O = (2E)-4-hydroxy-3-methylbut-2-enyl diphosphate + 2 reduced [2Fe-2S]-[ferredoxin] + 2 H(+) [RHEA:24825]

Pathway: dimethylallyl diphosphate biosynthesis (isoprenoid biosynthesis) in Brachyspira pilosicoli P43/6/78.
